DNA replication in Nitrosopumilus cobalaminigenes

Class: Genetic information processing. Proteins placed by automatic annotation (unreviewed entries).

Member: ribonucleoside-diphosphate reductase (EC 1.17.4.1). Genes: C5F47_08535 (A0A7D5R3C2)
  a 2'-deoxyribonucleoside 5'-diphosphate + [thioredoxin]-disulfide + H2O = a ribonucleoside 5'-diphosphate + [thioredoxin]-dithiol [RHEA:23252]
